One subsystem of EMBL GEMs Octadecabacter arcticus 238, a genome-scale metabolic model of Octadecabacter arcticus 238: 29 reactions and 22 genes.
The model file names no subsystems; reactions are grouped by the subsystem or pathway that their identifiers have in BiGG, VMH, KEGG or MetaCyc, so a group may be only a fragment of its pathway.

1. Murein D,D-endopeptidase (murein5px4p) (periplasm)
   H2O + Two disacharide linked murein units, pentapeptide crosslinked tetrapeptide (A2pm->D-ala) (middle of chain) → Two linked disacharide pentapeptide and tetrapeptide murein units (uncrosslinked, middle of chain)  (periplasm)
   Genes: WP_015493534.1 or WP_015496130.1

2. Murein D,D-endopeptidase (murein4px4px4p) (periplasm)
   H2O + Three disacharide linked murein units (tetrapeptide crosslinked tetrapeptide (A2pm->D-ala) & tetrapeptide corsslinked tetrapeptide (A2pm->D-ala)) (middle of chain) → Three disacharide linked murein units (tetrapeptide crosslinked tetrapeptide (A2pm->D-ala), one uncrosslinked tetrapaptide) (middle of chain)  (periplasm)
   Genes: WP_015493534.1 or WP_015496130.1

3. Murein lytic transglycosylase (murein4px4p4p) (periplasm)
   Three disacharide linked murein units (tetrapeptide crosslinked tetrapeptide (A2pm->D-ala), one uncrosslinked tetrapaptide) (middle of chain) → N-Acetyl-D-glucosamine(anhydrous)N-Acetylmuramyl-tetrapeptide + Two disacharide linked murein units, tetrapeptide corsslinked tetrapeptide (A2pm->D-ala) (middle of chain)  (periplasm)
   Genes: WP_015493674.1 or WP_015494352.1 or WP_015494384.1 or WP_015495356.1 or WP_015497244.1

4. N-Acetyl-D-glucosamine(anhydrous)N-Acetylmuramyl-tetrapeptide amidase (periplasm)
   N-Acetyl-D-glucosamine(anhydrous)N-Acetylmuramyl-tetrapeptide + H2O → L-alanine-D-glutamate-meso-2,6-diaminoheptanedioate-D-alanine + N-Acetyl-D-glucosamine(anhydrous)N-Acetylmuramic acid  (periplasm)
   Genes: WP_015494539.1

5. Tetrapeptide (LalaDgluMdapDala) transport via ABC system (periplasm)
   ATP [cytosol] + H2O [cytosol] + L-alanine-D-glutamate-meso-2,6-diaminoheptanedioate-D-alanine [periplasm] → L-alanine-D-glutamate-meso-2,6-diaminoheptanedioate-D-alanine [cytosol] + ADP [cytosol] + H+ [cytosol] + Phosphate [cytosol]
   Genes: WP_015496390.1 and WP_015496391.1 and WP_015496392.1 and WP_015496393.1 and WP_044038554.1

6. Tetrapeptide L,D-carboxypeptidase
   L-alanine-D-glutamate-meso-2,6-diaminoheptanedioate-D-alanine + H2O → L-alanine-D-glutamate-meso-2,6-diaminoheptanedioate + D-Alanine  (cytosol)

7. L-alanyl-gamma-D-glutamyl-meso-diaminopimelate hydrolase
   L-alanine-D-glutamate-meso-2,6-diaminoheptanedioate + H2O → Meso-2,6-Diaminoheptanedioate + L-alanine-D-glutamate  (cytosol)

8. L-alanyl-gamma-glutamate epimerase, EC 5.1.1.20
   L-alanine-D-glutamate ⇌ L-alanine-L-glutamate  (cytosol)
   Genes: WP_015496660.1

9. L-alanyl-gamma-L-glutamate peptidase, EC 3.4.13.18
   L-alanine-L-glutamate + H2O → L-Alanine + L-Glutamate  (cytosol)

10. UDP-N-acetylmuramate:L-alanyl-gamma-D-glutamyl-meso-diaminopimelate ligase
   L-alanine-D-glutamate-meso-2,6-diaminoheptanedioate + ATP + UDP-N-acetylmuramate → ADP + H+ + Phosphate + UDP-N-acetylmuramoyl-L-alanyl-D-gamma-glutamyl-meso-2,6-diaminopimelate  (cytosol)

11. GlcNAc-anhMurNAc tetrapeptide transport in via proton symport (periplasm)
   N-Acetyl-D-glucosamine(anhydrous)N-Acetylmuramyl-tetrapeptide [periplasm] + H+ [periplasm] → N-Acetyl-D-glucosamine(anhydrous)N-Acetylmuramyl-tetrapeptide [cytosol] + H+ [cytosol]

12. N-Acetyl-D-glucosamine(anhydrous)N-Acetylmuramyl-tetrapeptide amidase
   N-Acetyl-D-glucosamine(anhydrous)N-Acetylmuramyl-tetrapeptide + H2O → L-alanine-D-glutamate-meso-2,6-diaminoheptanedioate-D-alanine + N-Acetyl-D-glucosamine(anhydrous)N-Acetylmuramic acid  (cytosol)
   Genes: WP_015494426.1

13. N-Acetyl-D-glucosamine(anhydrous)N-Acetylmuramyl beta -1,4-N-acetylglucosaminidase
   N-Acetyl-D-glucosamine(anhydrous)N-Acetylmuramic acid + H2O → N-Acetyl-D-glucosamine + 1,6-anhydrous-N-Acetylmuramate  (cytosol)
   Genes: WP_015495459.1

14. N-acetylglucosamine kinase, EC 2.7.1.59
   N-Acetyl-D-glucosamine + ATP → N-Acetyl-D-glucosamine 6-phosphate + ADP + H+  (cytosol)

15. 1,6-anhydrous-N-Acetylmuramate kinase
   1,6-anhydrous-N-Acetylmuramate + ATP + H2O → N-acetylmuramate 6-phosphate + ADP + H+  (cytosol)
   Genes: WP_015495396.1

16. N-Acetyl-D-glucosamine(anhydrous)N-Acetylmuramyl-tetrapeptide L,D-carboxypeptidase
   N-Acetyl-D-glucosamine(anhydrous)N-Acetylmuramyl-tetrapeptide + H2O → D-Alanine + N-Acetyl-D-glucosamine(anhydrous)N-Acetylmuramyl-tripeptide  (cytosol)

17. N-Acetyl-D-glucosamine(anhydrous)N-Acetylmuramyl-tripeptide amidase
   N-Acetyl-D-glucosamine(anhydrous)N-Acetylmuramyl-tripeptide + H2O → L-alanine-D-glutamate-meso-2,6-diaminoheptanedioate + N-Acetyl-D-glucosamine(anhydrous)N-Acetylmuramic acid  (cytosol)
   Genes: WP_015494426.1

18. N-Acetyl-D-glucosamine(anhydrous)N-Acetylmuramyl-tripeptide beta -1,4-N-acetylglucosaminidase
   N-Acetyl-D-glucosamine(anhydrous)N-Acetylmuramyl-tripeptide + H2O → N-Acetyl-D-glucosamine + 1,6-anhydrous-N-Acetylmuramyl-tripeptide  (cytosol)
   Genes: WP_015495459.1

19. Anhydrous-N-Acetylmuramyl-tripeptide amidase
   1,6-anhydrous-N-Acetylmuramyl-tripeptide + H2O → L-alanine-D-glutamate-meso-2,6-diaminoheptanedioate + 1,6-anhydrous-N-Acetylmuramate  (cytosol)
   Genes: WP_015494426.1

20. N-Acetyl-D-glucosamine(anhydrous)N-Acetylmuramyl-tetrapeptide beta -1,4-N-acetylglucosaminidase
   N-Acetyl-D-glucosamine(anhydrous)N-Acetylmuramyl-tetrapeptide + H2O → N-Acetyl-D-glucosamine + 1,6-anhydrous-N-Acetylmuramyl-tetrapeptide  (cytosol)
   Genes: WP_015495459.1

21. Anhydrous-N-Acetylmuramyl-tetrapeptide amidase
   1,6-anhydrous-N-Acetylmuramyl-tetrapeptide + H2O → L-alanine-D-glutamate-meso-2,6-diaminoheptanedioate-D-alanine + 1,6-anhydrous-N-Acetylmuramate  (cytosol)
   Genes: WP_015494426.1

22. Murein D,D-endopeptidase (murein4px4p) (periplasm)
   H2O + Two disacharide linked murein units, tetrapeptide corsslinked tetrapeptide (A2pm->D-ala) (middle of chain) → Two linked disacharide tetrapeptide murein units (uncrosslinked, middle of chain)  (periplasm)
   Genes: WP_015493534.1 or WP_015496130.1

23. Murein lytic transglycosylase (murein4p4p) (periplasm)
   Two linked disacharide tetrapeptide murein units (uncrosslinked, middle of chain) → 2 N-Acetyl-D-glucosamine(anhydrous)N-Acetylmuramyl-tetrapeptide  (periplasm)
   Genes: WP_015493674.1 or WP_015494352.1 or WP_015494384.1 or WP_015495356.1 or WP_015497244.1

24. Murein L,D-endopeptidase (murein3px3p) (periplasm)
   H2O + Two disacharide linked murein units, tripeptide crosslinked tripeptide (A2pm->A2pm) (middle of chain) → Two linked disacharide tripeptide murein units (uncrosslinked, middle of chain)  (periplasm)
   Genes: WP_015496353.1 or WP_015496732.1 or WP_015496960.1 or WP_015496961.1 or WP_085982799.1

25. Murein lytic transglycosylase (murein3p3p) (periplasm)
   Two linked disacharide tripeptide murein units (uncrosslinked, middle of chain) → 2 N-Acetyl-D-glucosamine(anhydrous)N-Acetylmuramyl-tripeptide  (periplasm)
   Genes: WP_015493674.1 or WP_015494352.1 or WP_015494384.1 or WP_015495356.1 or WP_015497244.1

26. N-Acetyl-D-glucosamine(anhydrous)N-Acetylmuramyl-tripeptide amidase (periplasm)
   N-Acetyl-D-glucosamine(anhydrous)N-Acetylmuramyl-tripeptide + H2O → L-alanine-D-glutamate-meso-2,6-diaminoheptanedioate + N-Acetyl-D-glucosamine(anhydrous)N-Acetylmuramic acid  (periplasm)
   Genes: WP_015494539.1

27. Tripeptide (LalaDgluMdap) transport via ABC system (periplasm)
   ATP [cytosol] + H2O [cytosol] + L-alanine-D-glutamate-meso-2,6-diaminoheptanedioate [periplasm] → L-alanine-D-glutamate-meso-2,6-diaminoheptanedioate [cytosol] + ADP [cytosol] + H+ [cytosol] + Phosphate [cytosol]
   Genes: WP_015496390.1 and WP_015496391.1 and WP_015496392.1 and WP_015496393.1 and WP_044038554.1

28. Murein L,D-endopeptidase (murein5px3p) (periplasm)
   H2O + Two disacharide linked murein units, pentapeptide corsslinked tripeptide (A2pm->A2pm) (middle of chain) → Two linked disacharide pentapeptide and tripeptide murein units (uncrosslinked, middle of chain)  (periplasm)
   Genes: WP_015496353.1 or WP_015496732.1 or WP_015496960.1 or WP_015496961.1 or WP_085982799.1

29. Murein lytic transglycosylase (murein4p3p) (periplasm)
   Two linked disacharide tetrapeptide and tripeptide murein units (uncrosslinked, middle of chain) → N-Acetyl-D-glucosamine(anhydrous)N-Acetylmuramyl-tripeptide + N-Acetyl-D-glucosamine(anhydrous)N-Acetylmuramyl-tetrapeptide  (periplasm)
   Genes: WP_015493674.1 or WP_015494352.1 or WP_015494384.1 or WP_015495356.1 or WP_015497244.1

Genes: WP_015496390.1, WP_015496391.1, WP_015496392.1, WP_015496393.1, WP_044038554.1, WP_015494426.1, WP_015494539.1, WP_015495459.1, WP_015496660.1, WP_015495396.1, WP_015493534.1, WP_015496130.1, WP_015496353.1, WP_015496732.1, WP_015496960.1, WP_015496961.1, WP_085982799.1, WP_015493674.1, WP_015494352.1, WP_015494384.1, WP_015495356.1, WP_015497244.1

Subsystem: Murein Recycling